Adenosylcobalamin biosynthesis in Nocardiopsis dassonvillei subsp. dassonvillei DSM 43111

Class: Cofactor biosynthesis. Proteins placed by automatic annotation (unreviewed entries).

Sub-pathway: cob(II)yrinate a,c-diamide from precorrin-2 (aerobic route)
Step 9 of 10: hydrogenobyrinic acid a,c-diamide synthase (glutamine-hydrolyzing) (EC 6.3.5.9). Genes: cobB (Ndas_1619, D7B4K8)
  hydrogenobyrinate + 2 L-glutamine + 2 ATP + 2 H2O = hydrogenobyrinate a,c-diamide + 2 L-glutamate + 2 ADP + 2 phosphate + 2 H(+) [RHEA:12544]

Sub-pathway: adenosylcobalamin from cob(II)yrinate a,c-diamide
Step 2 of 7: corrinoid adenosyltransferase (EC 2.5.1.17). Genes: Ndas_0343 (D7AVD0)
  2 cob(II)alamin + reduced [electron-transfer flavoprotein] + 2 ATP = 2 adenosylcob(III)alamin + 2 triphosphate + oxidized [electron-transfer flavoprotein] + 3 H(+) [RHEA:28671]
  2 cob(II)yrinate a,c diamide + reduced [electron-transfer flavoprotein] + 2 ATP = 2 adenosylcob(III)yrinate a,c-diamide + 2 triphosphate + oxidized [electron-transfer flavoprotein] + 3 H(+) [RHEA:11528]
Step 5 of 7: adenosylcobinamide-phosphate guanylyltransferase (EC 2.7.7.62); adenosylcobinamide kinase (EC 2.7.1.156). Genes: Ndas_0947 (D7B0I4)
  adenosylcob(III)inamide phosphate + GTP + H(+) = adenosylcob(III)inamide-GDP + diphosphate [RHEA:22712]
  adenosylcob(III)inamide + GTP = adenosylcob(III)inamide phosphate + GDP + H(+) [RHEA:15765]
  adenosylcob(III)inamide + ATP = adenosylcob(III)inamide phosphate + ADP + H(+) [RHEA:15769]
Step 7 of 7: adenosylcobinamide-GDP ribazoletransferase (EC 2.7.8.26). Genes: cobS (Ndas_0946, D7B0I3)
  alpha-ribazole + adenosylcob(III)inamide-GDP = adenosylcob(III)alamin + GMP + H(+) [RHEA:16049]
  alpha-ribazole 5'-phosphate + adenosylcob(III)inamide-GDP = adenosylcob(III)alamin 5'-phosphate + GMP + H(+) [RHEA:23560]

Not placed at a step:
Other members. Genes: cobD (Ndas_3443, D7B3T1), cobQ (Ndas_1613, D7B481), Ndas_1614 (D7B482), Ndas_1622 (D7B4L1), Ndas_1623 (D7B4L2), Ndas_1624 (D7B4L3), Ndas_1625 (D7B4L4)
